Organism: Achromobacter anxifer. Proteins placed by automatic annotation (unreviewed entries).

Sub-pathway: L-ornithine and urea from L-arginine
Step 1 of 1: arginase (EC 3.5.3.1). Genes: rocF (LMG26858_00770, A0A6S7D4Y9)
  L-arginine + H2O = urea + L-ornithine [RHEA:20569]

Pathway: urea cycle (nitrogen metabolism) in Achromobacter anxifer.
